Pathway: Aminoacyl-tRNA biosynthesis - Marinobacter salarius
KEGG pathway msr00970
Organism: Marinobacter salarius (Prokaryotes > Bacteria > other Gammaproteobacteria > Marinobacter)
Projected from a reference pathway through KEGG orthologs, so not all of it need apply to this organism.
Class: Genetic Information Processing > Translation

Reactions:
L-Arginine => L-Arginyl-tRNA(Arg). ATP + L-Arginine + tRNA(Arg) <=> AMP + Diphosphate + L-Arginyl-tRNA(Arg) (R03646, EC 6.1.1.19). Catalysed by arginyl-tRNA synthetase: argS (AU15_19865).
L-Asparaginyl-tRNA(Asn) => L-Aspartyl-tRNA(Asn). L-Asparaginyl-tRNA(Asn) + L-Glutamate + Orthophosphate + ADP <=> L-Aspartyl-tRNA(Asn) + L-Glutamine + ATP + H2O (R04212, EC 6.3.5.6). Catalysed by aspartyl-tRNA(Asn)/glutamyl-tRNA(Gln) amidotransferase subunit A: AU15_00820; aspartyl-tRNA(Asn)/glutamyl-tRNA(Gln) amidotransferase subunit C: AU15_00825.
L-Glutamine => Glutaminyl-tRNA. ATP + L-Glutamine + tRNA(Gln) <=> AMP + Diphosphate + Glutaminyl-tRNA (R03652, EC 6.1.1.18). Catalysed by glutaminyl-tRNA synthetase: AU15_10580.
Glutaminyl-tRNA => L-Glutamyl-tRNA(Gln). Glutaminyl-tRNA + L-Glutamate + Orthophosphate + ADP <=> L-Glutamyl-tRNA(Gln) + L-Glutamine + ATP + H2O (R03905, EC 6.3.5.7). Catalysed by aspartyl-tRNA(Asn)/glutamyl-tRNA(Gln) amidotransferase subunit A: AU15_00820; aspartyl-tRNA(Asn)/glutamyl-tRNA(Gln) amidotransferase subunit C: AU15_00825.
L-Histidine => L-Histidyl-tRNA(His). ATP + L-Histidine + tRNA(His) <=> AMP + Diphosphate + L-Histidyl-tRNA(His) (R03655, EC 6.1.1.21). Catalysed by histidyl-tRNA synthetase: hisS (AU15_06960).
L-Leucine => L-Leucyl-tRNA. ATP + L-Leucine + tRNA(Leu) <=> AMP + Diphosphate + L-Leucyl-tRNA (R03657, EC 6.1.1.4). Catalysed by leucyl-tRNA synthetase: leuS (AU15_00750).
L-Methionine => L-Methionyl-tRNA. ATP + L-Methionine + tRNA(Met) <=> AMP + Diphosphate + L-Methionyl-tRNA (R03659, EC 6.1.1.10). Catalysed by methionyl-tRNA synthetase: metG (AU15_16265).
L-Methionyl-tRNA + 10-Formyltetrahydrofolate <=> Tetrahydrofolate + N-Formylmethionyl-tRNA (R03940, EC 2.1.2.9). Catalysed by methionyl-tRNA formyltransferase: AU15_04250.
L-Serine => L-Seryl-tRNA(Ser). ATP + L-Serine + tRNA(Ser) <=> AMP + Diphosphate + L-Seryl-tRNA(Ser) (R03662, EC 6.1.1.11). Catalysed by seryl-tRNA synthetase: AU15_07595.
L-Threonine => L-Threonyl-tRNA(Thr). ATP + L-Threonine + tRNA(Thr) <=> AMP + Diphosphate + L-Threonyl-tRNA(Thr) (R03663, EC 6.1.1.3). Catalysed by threonyl-tRNA synthetase: thrS (AU15_14940).
L-Tryptophan => L-Tryptophanyl-tRNA(Trp). ATP + L-Tryptophan + tRNA(Trp) <=> AMP + Diphosphate + L-Tryptophanyl-tRNA(Trp) (R03664, EC 6.1.1.2). Catalysed by tryptophanyl-tRNA synthetase: AU15_07110.
L-Valine => L-Valyl-tRNA(Val). ATP + L-Valine + tRNA(Val) <=> AMP + Diphosphate + L-Valyl-tRNA(Val) (R03665, EC 6.1.1.9). Catalysed by valyl-tRNA synthetase: AU15_16360.
L-Aspartate => L-Aspartyl-tRNA(Asp). tRNA(Asp) + L-Aspartate + ATP <=> L-Aspartyl-tRNA(Asp) + Diphosphate + AMP (R05577, EC 6.1.1.12). Catalysed by aspartyl-tRNA synthetase: AU15_13315.
L-Glutamate => L-Glutamyl-tRNA(Glu). tRNA(Glu) + L-Glutamate + ATP <=> L-Glutamyl-tRNA(Glu) + Diphosphate + AMP (R05578, EC 6.1.1.17). Catalysed by glutamyl-tRNA synthetase: AU15_10300.
L-Serine => L-Seryl-tRNA(Sec). ATP + L-Serine + tRNA(Sec) <=> AMP + Diphosphate + L-Seryl-tRNA(Sec) (R08218, EC 6.1.1.11). Catalysed by seryl-tRNA synthetase: AU15_07595.

Other genes on the map:
AU15_10305: tRNA-Ala [K14218]
AU15_22025: tRNA-Ala [K14218]
AU15_03105: tRNA-Arg [K14219]
AU15_14395: tRNA-Arg [K14219]
AU15_16425: tRNA-Arg [K14219]
AU15_16430: tRNA-Arg [K14219]
AU15_10605: tRNA-Arg [K14219]
AU15_06350: tRNA-Asn [K14220]
AU15_06450: tRNA-Asn [K14220]
AU15_01405: tRNA-Asp [K14221]
AU15_14855: tRNA-Asp [K14221]
AU15_07305: tRNA-Cys [K14222]
AU15_08750: tRNA-Gln [K14223]
AU15_10310: tRNA-Glu [K14224]
AU15_06985: tRNA-Glu [K14224]
AU15_21880: tRNA-Gly [K14225]
AU15_07300: tRNA-Gly [K14225]
AU15_07010: tRNA-Gly [K14225]
AU15_10610: tRNA-His [K14226]
AU15_22030: tRNA-Ile [K14227]
AU15_08585: tRNA-Leu [K14228]
AU15_08020: tRNA-Leu [K14228]
AU15_10725: tRNA-Leu [K14228]
AU15_06880: tRNA-Leu [K14228]
AU15_13375: tRNA-Lys [K14229]
AU15_13380: tRNA-Lys [K14229]
AU15_01425: tRNA-Met [K14230]
AU15_17055: tRNA-Met [K14230]
AU15_03735: tRNA-Met [K14230]
AU15_08715: tRNA-Met [K14230]
AU15_11605: tRNA-Phe [K14231]
AU15_10600: tRNA-Pro [K14232]
AU15_14985: tRNA-Pro [K14232]
AU15_04215: tRNA-Pro [K14232]
AU15_16420: tRNA-Ser [K14233]
AU15_07235: tRNA-Ser [K14233]
AU15_07760: tRNA-Ser [K14233]
AU15_21885: tRNA-Thr [K14234]
AU15_21870: tRNA-Thr [K14234]
AU15_21265: tRNA-Trp [K14235]
AU15_21875: tRNA-Tyr [K14236]
AU15_15570: tRNA-Val [K14237]
AU15_01410: tRNA-Val [K14237]
AU15_01400: tRNA-Val [K14237]
